Urea degradation in Tranquillimonas rosea

Class: Nitrogen metabolism. Proteins placed by automatic annotation (unreviewed entries).

Sub-pathway: CO(2) and NH(3) from urea (urease route)
Step 1 of 1: urease (EC 3.5.1.5). Genes: ureC (SAMN04490244_106238, A0A1H9V489), ureA (SAMN04490244_106234, A0A1H9V4X5), ureB (SAMN04490244_106235, A0A1H9V5F0)
  urea + 2 H2O + H(+) = hydrogencarbonate + 2 NH4(+) [RHEA:20557]
